# Vesicle trafficking > anterograde trafficking > Coat protein II (COPII) coatomer machinery > coat protein recruiting > Sar1-GTPase-regulating protein (Sec16)

Organism: Physcomitrium patens
Source: MapMan bin assignment (MapMan store resource 542)

Genes assigned to this bin (3):
- pp3c4_2840v3.1
- pp3c4_2860v3.1
- pp3c12_25260v3.1

Identifier: 22.1.1.2.3
Parent bin: Vesicle trafficking > anterograde trafficking > Coat protein II (COPII) coatomer machinery > coat protein recruiting
